AMP biosynthesis via de novo pathway in Saccharolobus islandicus REY15A

Class: Purine metabolism. Proteins placed by automatic annotation (unreviewed entries).

Sub-pathway: AMP from IMP
Step 1 of 2: adenylosuccinate synthase (EC 6.3.4.4). Genes: purA (SiRe_1753, F0NBQ5)
  IMP + L-aspartate + GTP = N(6)-(1,2-dicarboxyethyl)-AMP + GDP + phosphate + 2 H(+) [RHEA:15753]
Step 2 of 2: adenylosuccinate lyase (EC 4.3.2.2). Genes: SiRe_1755 (F0NBQ8)
  N(6)-(1,2-dicarboxyethyl)-AMP = fumarate + AMP [RHEA:16853]
  (2S)-2-[5-amino-1-(5-phospho-beta-D-ribosyl)imidazole-4-carboxamido]succinate = 5-amino-1-(5-phospho-beta-D-ribosyl)imidazole-4-carboxamide + fumarate [RHEA:23920]
